ORGLA12G0159700 targets
Oryza glaberrima, PlantRegMap

Method: promoter motif matches that lie in conserved elements or pass the FunTFBS conservation filter

Targets with a functional binding site (FunTFBS) (12):
ORGLA07G0251000, EPlOGLG00000025270, EPlOGLG00000000170, EPlOGLG00000040813, EPlOGLG00000001120, EPlOGLG00000011392, EPlOGLG00000036561, EPlOGLG00000024532, ORGLA05G0033300, EPlOGLG00000025368, EPlOGLG00000028489, ORGLA03G0357400

Targets with a motif in a conserved element (106):
ORGLA01G0155300, ORGLA11G0141700, ORGLA03G0004100, ORGLA11G0126800, ORGLA10G0107200, ORGLA04G0044000, ORGLA01G0046000, EPlOGLG00000010590, ORGLA01G0406000, ORGLA01G0253900, ORGLA07G0057600, ORGLA05G0062600, EPlOGLG00000019877, ORGLA07G0208000, EPlOGLG00000021416, EPlOGLG00000037409, ORGLA12G0176000, ORGLA12G0062200, ORGLA08G0090600, EPlOGLG00000018631, ORGLA02G0256900, ORGLA12G0072100, EPlOGLG00000030758, ORGLA12G0006000, ORGLA05G0119600,
EPlOGLG00000024447, ORGLA10G0138900, EPlOGLG00000008207, ORGLA01G0301700, ORGLA01G0071100, EPlOGLG00000006929, ORGLA06G0027500, EPlOGLG00000008587, ORGLA09G0099800, ORGLA06G0153600, EPlOGLG00000027675, EPlOGLG00000008855, EPlOGLG00000008842, ORGLA01G0124000, EPlOGLG00000008801, ORGLA04G0233200, ORGLA05G0243200, ORGLA05G0008700, ORGLA10G0076700, EPlOGLG00000036881, ORGLA10G0087500, ORGLA11G0221600, EPlOGLG00000006874, ORGLA09G0176700, EPlOGLG00000021541,
EPlOGLG00000010589, EPlOGLG00000019092, EPlOGLG00000011883, ORGLA03G0058100, EPlOGLG00000032400, ORGLA06G0020000, EPlOGLG00000010673, ORGLA12G0077800, ORGLA02G0263600, EPlOGLG00000030811, ORGLA01G0214900, EPlOGLG00000034821, EPlOGLG00000021625, EPlOGLG00000039292, ORGLA03G0184000, EPlOGLG00000030440, ORGLA03G0119800, EPlOGLG00000024118, ORGLA04G0271100, EPlOGLG00000002928, EPlOGLG00000025473, ORGLA11G0154000, ORGLA01G0393200, EPlOGLG00000036230, ORGLA03G0182200,
EPlOGLG00000014605, ORGLA04G0052500, EPlOGLG00000007580, ORGLA03G0212600, EPlOGLG00000036195, EPlOGLG00000041085, EPlOGLG00000008460, ORGLA04G0225700, EPlOGLG00000032819, EPlOGLG00000037134, ORGLA04G0186600, ORGLA03G0211800, ORGLA03G0044200, EPlOGLG00000037408, ORGLA12G0004000, EPlOGLG00000002405, ORGLA02G0160200, ORGLA01G0303900, EPlOGLG00000038088, EPlOGLG00000026198, ORGLA12G0094500, ORGLA04G0234700, ORGLA01G0001800, EPlOGLG00000002041, EPlOGLG00000032247,
ORGLA01G0330100, EPlOGLG00000024230, EPlOGLG00000028041, ORGLA09G0118800, ORGLA03G0251000, EPlOGLG00000017030
